MapMan bin: Protein biosynthesis > organelle machinery > mitochondrial ribosome > small ribosomal subunit proteome > component mtRPS13 or psRPS13
Species: Asparagus officinalis
Database: MapMan bin assignment (PLAZA 5.0)
Identifier: 17.7.1.2.11
Parent bin: Protein biosynthesis > organelle machinery > mitochondrial ribosome > small ribosomal subunit proteome

Genes assigned to this bin (1):
- evm.TU.AsparagusV1_03.1442.V1.1
